Glycine, serine, alanine, and threonine metabolism in Nostoc calcicola FACHB 389
Subsystem of EMBL GEMs Nostoc calcicola FACHB 389, a genome-scale metabolic model of Nostoc calcicola FACHB 389. It holds 3 reactions and 2 genes.
The model file names no subsystems; reactions are grouped by the subsystem or pathway that their identifiers have in BiGG, VMH, KEGG or MetaCyc, so a group may be only a fragment of its pathway.

1. HSDx, EC 1.1.1.3
   L-Homoserine + Nicotinamide adenine dinucleotide <=> L-Aspartate 4-semialdehyde + H+ + Nicotinamide adenine dinucleotide - reduced  (cytosol)
   Genes: WP_073639541.1

2. L-allo-Threonine Aldolase, EC 4.1.2.5
   L-Allo-threonine => Acetaldehyde + Glycine  (cytosol)
   Genes: WP_073639492.1

3. Threonine aldolase, EC 4.1.2.5
   L-Threonine => Acetaldehyde + Glycine  (cytosol)
   Genes: WP_073639492.1

Genes: WP_073639541.1, WP_073639492.1